Organism: Candidatus Nanohaloarchaeota archaeon SVXNc, genome GCA_029207735.1 (Other_Archaea); 4 of 9 orthologous groups of one pathway present.

- SecY, Preprotein translocase subunit SecY (COG0201): SVXNc_0611 (WEL19627.1, 459 aa), SVXNc_0894 (WEL19901.1, 472 aa)
- Srp, Signal recognition particle GTPase Srp/Ffh (COG0541): SVXNc_0398 (WEL19422.1, 428 aa)
- FtsY, Signal recognition particle GTPase FtsY (COG0552): SVXNc_0393 (WEL19417.1, 296 aa)
- Oxa1, Archaeal membrane insertase Oxa1/YidC (COG1422): SVXNc_0610 (WEL19626.1, 231 aa), SVXNc_0895 (WEL19902.1, 246 aa)
Not found in this genome: SecA (COG0653), SecB (COG1952), SecE (COG0690), SecG (COG1314), YidC (COG0706)

Pathway or system: Sec pathway.
